Organism: Oryza sativa ssp. japonica
Source: MapMan bin assignment (PLAZA 5.0)

Genes assigned to this bin (1):
- LOC4343177 (uncharacterized LOC4343177)

MapMan bin: Coenzyme metabolism > iron-sulfur cluster assembly machinery > plastid-to-cytosol iron-sulfur cluster transfer > transfer factor (NEET)
Identifier: 7.11.4.1
Parent bin: Coenzyme metabolism > iron-sulfur cluster assembly machinery > plastid-to-cytosol iron-sulfur cluster transfer
